# beta-Alanine metabolism - Pectobacterium polonicum
KEGG pathway ppoo00410
Organism: Pectobacterium polonicum (Prokaryotes > Bacteria > Enterobacteria > Pectobacterium)
Genes are placed on KEGG's reference pathway by orthology. The organism may not use every step.
Only part of this genome's gene assignments is listed here.
Class: Metabolism > Metabolism of other amino acids

Reactions
  Propenoyl-CoA <=> 3-Hydroxypropionyl-CoA. 3-Hydroxypropionyl-CoA <=> Propenoyl-CoA + H2O (R03045, EC 4.2.1.17). Catalysed by 3-hydroxyacyl-CoA dehydrogenase / enoyl-CoA hydratase / 3-hydroxybutyryl-CoA epimerase: fadJ (LW347_14430); 3-hydroxyacyl-CoA dehydrogenase / enoyl-CoA hydratase / 3-hydroxybutyryl-CoA epimerase / enoyl-CoA isomerase: fadB (LW347_01220).
  beta-Alanine <=> 3-Oxopropanoate. beta-Alanine + 2-Oxoglutarate <=> 3-Oxopropanoate + L-Glutamate (R00908, EC 2.6.1.19). Catalysed by 4-aminobutyrate aminotransferase: LW347_11435.
  beta-Alanine => Pantothenate. ATP + (R)-Pantoate + beta-Alanine <=> AMP + Diphosphate + Pantothenate (R02473, EC 6.3.2.1). Catalysed by pantoate--beta-alanine ligase: panC (LW347_15880).
  L-Aspartate => beta-Alanine. L-Aspartate <=> beta-Alanine + CO2 (R00489, EC 4.1.1.11). Catalysed by aspartate 1-decarboxylase: panD (LW347_15885).
  4-Aminobutyraldehyde => 4-Aminobutanoate. 4-Aminobutyraldehyde + NAD+ + H2O <=> 4-Aminobutanoate + NADH + H+ (R02549, EC 1.2.1.19). Catalysed by aminobutyraldehyde dehydrogenase: patD (LW347_07655).
